Organism: Sulfuricurvum kujiense DSM 16994. Proteins placed by automatic annotation (unreviewed entries).

Sub-pathway: CMP-3-deoxy-D-manno-octulosonate from 3-deoxy-D-manno-octulosonate and CTP
Step 1 of 1: 3-deoxy-manno-octulosonate cytidylyltransferase (EC 2.7.7.38). Genes: kdsB (Sulku_1749, E4U108)
  3-deoxy-alpha-D-manno-oct-2-ulosonate + CTP = CMP-3-deoxy-beta-D-manno-octulosonate + diphosphate [RHEA:23448]

Pathway: CMP-3-deoxy-D-manno-octulosonate biosynthesis (nucleotide-sugar biosynthesis) in Sulfuricurvum kujiense DSM 16994.
